# Cagra.1365s0019 targets

Organism: Capsella grandiflora
Source: PlantRegMap
Method: promoter motif matches that lie in conserved elements or pass the FunTFBS conservation filter

Targets with a functional binding site (FunTFBS) (169):
Cagra.1361s0032, Cagra.0434s0047, Cagra.3745s0018, Cagra.0824s0031, Cagra.0114s0056, Cagra.1725s0097, Cagra.0537s0019, Cagra.2387s0005, Cagra.6745s0002, Cagra.3217s0005, Cagra.2350s0102, Cagra.0050s0021, Cagra.0851s0001, Cagra.10399s0005, Cagra.0891s0002, Cagra.1232s0017, Cagra.1561s0003, Cagra.6624s0042, Cagra.2637s0003, Cagra.6845s0059, Cagra.1725s0098, Cagra.6624s0041, Cagra.4395s0056, Cagra.2771s0012, Cagra.2662s0008,
Cagra.5414s0004, Cagra.2516s0022, Cagra.5954s0007, Cagra.1961s0087, Cagra.0914s0017, Cagra.0104s0026, Cagra.1361s0047, Cagra.6845s0035, Cagra.9217s0029, Cagra.0154s0027, Cagra.1961s0053, Cagra.0993s0107, Cagra.0846s0001, Cagra.1981s0013, Cagra.2516s0008, Cagra.0495s0063, Cagra.3802s0005, Cagra.3527s0029, Cagra.0888s0022, Cagra.0906s0014, Cagra.0925s0023, Cagra.0612s0044, Cagra.0716s0032, Cagra.1365s0094, Cagra.0799s0067,
Cagra.2991s0004, Cagra.1232s0004, Cagra.0342s0006, Cagra.0239s0010, Cagra.0216s0008, Cagra.9536s0003, Cagra.1043s0022, Cagra.4082s0010, Cagra.13489s0003, Cagra.1508s0052, Cagra.20893s0008, Cagra.0086s0005, Cagra.2519s0030, Cagra.4961s0002, Cagra.6066s0005, Cagra.2622s0026, Cagra.12428s0009, Cagra.0860s0002, Cagra.4824s0003, Cagra.1361s0002, Cagra.20893s0007, Cagra.4031s0044, Cagra.4553s0015, Cagra.0686s0076, Cagra.2662s0006,
Cagra.18779s0001, Cagra.1961s0009, Cagra.1189s0025, Cagra.1022s0003, Cagra.0887s0010, Cagra.3356s0064, Cagra.5557s0006, Cagra.7167s0006, Cagra.1696s0032, Cagra.9536s0013, Cagra.0003s0038, Cagra.0277s0027, Cagra.0050s0022, Cagra.0891s0038, Cagra.2231s0013, Cagra.1504s0030, Cagra.1961s0010, Cagra.4396s0062, Cagra.0926s0113, Cagra.0483s0092, Cagra.0897s0019, Cagra.4610s0001, Cagra.4306s0003, Cagra.2238s0008, Cagra.2516s0027,
Cagra.0562s0042, Cagra.8477s0008, Cagra.0834s0049, Cagra.0686s0083, Cagra.1504s0067, Cagra.1225s0064, Cagra.0248s0044, Cagra.0342s0054, Cagra.0891s0039, Cagra.0897s0020, Cagra.1671s0242, Cagra.1569s0009, Cagra.3346s0017, Cagra.1629s0066, Cagra.3364s0003, Cagra.1415s0013, Cagra.0050s0050, Cagra.3434s0001, Cagra.1131s0015, Cagra.0418s0007, Cagra.1561s0004, Cagra.2387s0007, Cagra.1131s0016, Cagra.0434s0005, Cagra.0736s0009,
Cagra.4686s0002, Cagra.0086s0013, Cagra.9729s0001, Cagra.1398s0034, Cagra.0635s0041, Cagra.8996s0005, Cagra.0134s0010, Cagra.0202s0039, Cagra.1961s0021, Cagra.0824s0098, Cagra.2991s0010, Cagra.1317s0019, Cagra.6845s0066, Cagra.0635s0040, Cagra.1508s0051, Cagra.3568s0001, Cagra.1742s0024, Cagra.1361s0033, Cagra.1393s0004, Cagra.0812s0009, Cagra.2235s0036, Cagra.0026s0018, Cagra.1671s0210, Cagra.2864s0007, Cagra.0618s0009,
Cagra.2281s0018, Cagra.0537s0020, Cagra.0239s0011, Cagra.0878s0014, Cagra.5954s0005, Cagra.3501s0122, Cagra.2007s0013, Cagra.2438s0015, Cagra.0568s0020, Cagra.0083s0002, Cagra.1232s0006, Cagra.0083s0003, Cagra.6011s0020, Cagra.1194s0003, Cagra.0612s0095, Cagra.1125s0005, Cagra.0824s0030, Cagra.0050s0108, Cagra.1725s0039

Targets with a motif in a conserved element (206):
Cagra.0003s0025, Cagra.0003s0030, Cagra.0004s0005, Cagra.0007s0005, Cagra.0050s0009, Cagra.0053s0007, Cagra.0053s0008, Cagra.0053s0015, Cagra.0062s0033, Cagra.0096s0022, Cagra.0096s0023, Cagra.0096s0068, Cagra.0133s0029, Cagra.0157s0007, Cagra.0239s0022, Cagra.0239s0047, Cagra.0248s0107, Cagra.0427s0002, Cagra.0430s0030, Cagra.0430s0054, Cagra.0430s0055, Cagra.0448s0032, Cagra.0450s0014, Cagra.0483s0033, Cagra.0483s0076,
Cagra.0493s0012, Cagra.0503s0006, Cagra.0503s0010, Cagra.0551s0031, Cagra.0551s0032, Cagra.0551s0060, Cagra.0558s0013, Cagra.0562s0043, Cagra.0568s0096, Cagra.0568s0097, Cagra.0568s0158, Cagra.0568s0214, Cagra.0594s0008, Cagra.0596s0053, Cagra.0612s0060, Cagra.0612s0096, Cagra.0645s0032, Cagra.0664s0041, Cagra.0664s0042, Cagra.0736s0029, Cagra.0769s0005, Cagra.0796s0015, Cagra.0799s0026, Cagra.0799s0093, Cagra.0799s0094,
Cagra.0824s0097, Cagra.0860s0003, Cagra.0860s0004, Cagra.0891s0071, Cagra.0891s0072, Cagra.0917s0024, Cagra.0917s0069, Cagra.0925s0072, Cagra.0926s0025, Cagra.0926s0087, Cagra.0993s0105, Cagra.1013s0020, Cagra.1013s0021, Cagra.10175s0002, Cagra.1043s0042, Cagra.10510s0007, Cagra.10840s0013, Cagra.1085s0061, Cagra.1111s0033, Cagra.1131s0027, Cagra.1157s0023, Cagra.1189s0027, Cagra.1195s0005, Cagra.1211s0001, Cagra.1211s0012,
Cagra.1225s0025, Cagra.1226s0076, Cagra.1310s0011, Cagra.1361s0016, Cagra.1361s0045, Cagra.1365s0019, Cagra.1383s0082, Cagra.14108s0003, Cagra.1443s0013, Cagra.15018s0003, Cagra.15036s0028, Cagra.1508s0061, Cagra.1508s0132, Cagra.1517s0010, Cagra.1517s0027, Cagra.1561s0014, Cagra.1569s0006, Cagra.15822s0014, Cagra.1595s0022, Cagra.1595s0023, Cagra.1597s0003, Cagra.1597s0009, Cagra.16178s0002, Cagra.16178s0003, Cagra.1671s0075,
Cagra.1671s0082, Cagra.1671s0083, Cagra.1671s0087, Cagra.1671s0179, Cagra.1671s0182, Cagra.1671s0282, Cagra.1671s0389, Cagra.1696s0055, Cagra.1696s0056, Cagra.1707s0002, Cagra.1725s0089, Cagra.1744s0020, Cagra.1777s0010, Cagra.1787s0006, Cagra.18132s0001, Cagra.1822s0022, Cagra.18315s0006, Cagra.1917s0004, Cagra.1957s0006, Cagra.1961s0061, Cagra.1961s0094, Cagra.1968s0091, Cagra.1981s0026, Cagra.19940s0002, Cagra.2007s0041,
Cagra.20869s0008, Cagra.2093s0006, Cagra.2098s0053, Cagra.2098s0054, Cagra.2117s0065, Cagra.2129s0010, Cagra.2236s0028, Cagra.2240s0034, Cagra.2248s0001, Cagra.2248s0003, Cagra.2252s0010, Cagra.2315s0010, Cagra.2494s0006, Cagra.2494s0015, Cagra.2515s0047, Cagra.2519s0049, Cagra.2552s0019, Cagra.2637s0004, Cagra.2662s0010, Cagra.2767s0003, Cagra.2848s0041, Cagra.2849s0011, Cagra.2849s0012, Cagra.2969s0014, Cagra.3055s0010,
Cagra.3264s0002, Cagra.3343s0003, Cagra.3356s0056, Cagra.3467s0017, Cagra.3519s0009, Cagra.3519s0010, Cagra.3527s0012, Cagra.3527s0013, Cagra.3528s0008, Cagra.3598s0009, Cagra.3706s0004, Cagra.3706s0006, Cagra.3706s0007, Cagra.3807s0001, Cagra.3823s0023, Cagra.3888s0001, Cagra.4003s0028, Cagra.4031s0038, Cagra.4091s0022, Cagra.4093s0022, Cagra.4190s0002, Cagra.4190s0003, Cagra.4247s0010, Cagra.4306s0015, Cagra.4395s0201,
Cagra.4396s0007, Cagra.4396s0069, Cagra.4440s0007, Cagra.4491s0002, Cagra.4538s0006, Cagra.4586s0007, Cagra.4849s0015, Cagra.4894s0027, Cagra.4909s0004, Cagra.4909s0047, Cagra.5494s0005, Cagra.5588s0004, Cagra.6011s0025, Cagra.6152s0001, Cagra.6152s0002, Cagra.6160s0010, Cagra.6571s0004, Cagra.6745s0008, Cagra.6845s0005, Cagra.6845s0043, Cagra.6943s0030, Cagra.7053s0002, Cagra.7127s0005, Cagra.7254s0003, Cagra.7654s0007,
Cagra.8005s0025, Cagra.8632s0005, Cagra.8632s0006, Cagra.9128s0001, Cagra.9332s0001, Cagra.9380s0003
